One subsystem of EMBL GEMs Paenibacillus pini JCM 16418, a genome-scale metabolic model of Paenibacillus pini JCM 16418: 20 reactions and 29 genes.
The model file names no subsystems; reactions are grouped by the subsystem or pathway that their identifiers have in BiGG, VMH, KEGG or MetaCyc, so a group may be only a fragment of its pathway.

1. 3-deoxy-D-arabino-heptulosonate 7-phosphate synthetase, EC 2.5.1.54
   D-Erythrose 4-phosphate + H2O + Phosphoenolpyruvate => 2-Dehydro-3-deoxy-D-arabino-heptonate 7-phosphate + Phosphate  (cytosol)
   Genes: WP_036645231.1

2. 3-dehydroquinate synthase, EC 4.2.3.4
   2-Dehydro-3-deoxy-D-arabino-heptonate 7-phosphate => 3-Dehydroquinate + Phosphate  (cytosol)
   Genes: WP_036650100.1

3. 3-dehydroquinate dehydratase, irreversible, EC 4.2.1.10
   3-Dehydroquinate => 3-Dehydroshikimate + H2O  (cytosol)
   Genes: WP_036649828.1

4. Shikimate dehydrogenase, EC 1.1.1.282
   3-Dehydroshikimate + H+ + NADPH <=> NADP+ + Shikimate  (cytosol)
   Genes: WP_036646919.1

5. Shikimate kinase, EC 2.7.1.71
   ATP + Shikimate => ADP + H+ + Shikimate 5-phosphate  (cytosol)
   Genes: WP_052020071.1

6. 3-phosphoshikimate 1-carboxyvinyltransferase, EC 2.5.1.19
   Phosphoenolpyruvate + Shikimate 5-phosphate <=> 5-O-(1-Carboxyvinyl)-3-phosphoshikimate + Phosphate  (cytosol)
   Genes: WP_036646799.1

7. Chorismate synthase, EC 4.2.3.5
   5-O-(1-Carboxyvinyl)-3-phosphoshikimate => Chorismate + Phosphate  (cytosol)
   Genes: WP_036650098.1

8. Anthranilate synthase, EC 4.1.3.27
   Chorismate + L-Glutamine => Anthranilate + L-Glutamate + H+ + Pyruvate  (cytosol)
   Genes: WP_036646460.1 or (WP_036650104.1 and WP_036653128.1)

9. Anthranilate phosphoribosyltransferase, EC 2.4.2.18
   Anthranilate + 5-Phospho-alpha-D-ribose 1-diphosphate => Diphosphate + N-(5-Phospho-D-ribosyl)anthranilate  (cytosol)
   Genes: WP_036646459.1 or WP_036650106.1

10. Phosphoribosylanthranilate isomerase (irreversible), EC 5.3.1.24
   N-(5-Phospho-D-ribosyl)anthranilate => 1-(2-Carboxyphenylamino)-1-deoxy-D-ribulose 5-phosphate  (cytosol)
   Genes: WP_036646460.1 or WP_036646462.1 or WP_036650111.1

11. Indole-3-glycerol-phosphate synthase, EC 4.1.1.48
   1-(2-Carboxyphenylamino)-1-deoxy-D-ribulose 5-phosphate + H+ => C'-(3-Indolyl)-glycerol 3-phosphate + CO2 + H2O  (cytosol)
   Genes: WP_036646460.1 or WP_036650109.1

12. Tryptophan synthase (indoleglycerol phosphate), EC 4.2.1.20
   C'-(3-Indolyl)-glycerol 3-phosphate + L-Serine => Glyceraldehyde 3-phosphate + H2O + L-Tryptophan  (cytosol)
   Genes: WP_036650114.1 and WP_036650117.1

13. Tryptophan synthase (indoleglycerol phosphate), EC 4.2.1.20
   C'-(3-Indolyl)-glycerol 3-phosphate => Glyceraldehyde 3-phosphate + Indole  (cytosol)
   Genes: WP_036650117.1

14. Tryptophan synthase (indole), EC 4.2.1.20
   Indole + L-Serine => H2O + L-Tryptophan  (cytosol)
   Genes: WP_036650114.1 or WP_052020040.1

15. Phenylalanine transaminase, EC 2.6.1.9
   2-Oxoglutarate + L-Phenylalanine <=> L-Glutamate + Phenylpyruvate  (cytosol)
   Genes: WP_036646747.1 or WP_036647019.1 or WP_036650120.1 or WP_036650318.1 or WP_036652804.1 or WP_081765462.1

16. Tyrosine transaminase, EC 2.6.1.1, 2.6.1.5, 2.6.1.57
   2-Oxoglutarate + L-Tyrosine <=> 3-(4-Hydroxyphenyl)pyruvate + L-Glutamate  (cytosol)
   Genes: WP_036646747.1 or WP_036647019.1 or WP_036650120.1 or WP_036650318.1 or WP_036652804.1

17. Chorismate mutase, EC 5.4.99.5
   Chorismate => Prephenate  (cytosol)
   Genes: WP_036645231.1 or WP_036650102.1 or WP_036652151.1

18. Prephenate dehydrogenase, EC 1.3.1.12
   NAD+ + Prephenate => 3-(4-Hydroxyphenyl)pyruvate + CO2 + NADH  (cytosol)
   Genes: WP_036650122.1

19. Prephenate dehydratase, EC 4.2.1.91
   H+ + Prephenate => CO2 + H2O + Phenylpyruvate  (cytosol)
   Genes: WP_036652158.1

20. Indole 3 pyruvate decarboxylase, EC 4.1.1.74
   H+ + Indolepyruvate <=> CO2 + Indole 3 acetaldehyde  (cytosol)
   Genes: WP_052020673.1

Genes: WP_036646459.1, WP_036650106.1, WP_036646460.1, WP_036650104.1, WP_036653128.1, WP_036645231.1, WP_036650102.1, WP_036652151.1, WP_036650098.1, WP_036650100.1, WP_036649828.1, WP_036650109.1, WP_052020673.1, WP_036646747.1, WP_036647019.1, WP_036650120.1, WP_036650318.1, WP_036652804.1, WP_081765462.1, WP_036650122.1, WP_036652158.1, WP_036646462.1, WP_036650111.1, WP_036646799.1, WP_036646919.1, WP_052020071.1, WP_036650114.1, WP_036650117.1, WP_052020040.1

Subsystem: Tyrosine, Tryptophan, and Phenylalanine Metabolism